L-phenylalanine biosynthesis in Novosphingobium fuchskuhlense

Class: Amino-acid biosynthesis. Proteins placed by automatic annotation (unreviewed entries).

Sub-pathway: phenylpyruvate from prephenate
Step 1 of 1: prephenate dehydratase (EC 4.2.1.51). Genes: AQZ52_03890 (A0A117UX04)
  prephenate + H(+) = 3-phenylpyruvate + CO2 + H2O [RHEA:21648]
